Lipoprotein biosynthesis (signal peptide cleavage) in Kitasatospora aureofaciens

Class: Protein modification. Proteins placed by automatic annotation (unreviewed entries).

Other members. Genes: lspA (HS99_0006505, A0A1E7N5G5), lspA (HS99_0006010, A0A1E7N9G7)
